Cep192
Organism: Mus musculus (translated from human by orthology)
Evidence: text mining, prediction, high-throughput screens or automatic expansion of pathway diagrams; not curated as such by hand
Identifier: E9Q4Y4

Text-mined or predicted regulation:
1. Transcription factors without a cited paper, each regulates transcription of Cep192: Bmal1, Clock, Foxm1, Glyr1, Pou4f2 [ReMap, DoRothEA confidence D]; Cebpa, Ctcf, Egr1, Esr1, Ets1, Fos, Gata2, Hnf4a, Spi1, Stat1, Tal1, Tfap2c [PAZAR, DoRothEA confidence D]; Foxp1 [JASPAR, ReMap, DoRothEA confidence C]